Organism: Brumicola pallidula DSM 14239 = ACAM 615. Proteins placed by automatic annotation (unreviewed entries).

Sub-pathway: L-homoserine from L-aspartate
Step 1 of 3: aspartate kinase (EC 2.7.2.4). Genes: lysC (GPAL_2261, K6ZFI6)
  L-aspartate + ATP = 4-phospho-L-aspartate + ADP [RHEA:23776]
Step 1 of 3: aspartate kinase (EC 2.7.2.4); homoserine dehydrogenase (EC 1.1.1.3). Genes: thrA (GPAL_3971, K7A5T8)
  L-aspartate + ATP = 4-phospho-L-aspartate + ADP [RHEA:23776]
  L-homoserine + NAD(+) = L-aspartate 4-semialdehyde + NADH + H(+) [RHEA:15757]
  L-homoserine + NADP(+) = L-aspartate 4-semialdehyde + NADPH + H(+) [RHEA:15761]
Step 2 of 3: aspartate-semialdehyde dehydrogenase (EC 1.2.1.11). Genes: asd (GPAL_1519, K6YWP9)
  L-aspartate 4-semialdehyde + phosphate + NADP(+) = 4-phospho-L-aspartate + NADPH + H(+) [RHEA:24284]

Sub-pathway: L-methionine from L-homocysteine (MetE route)
Step 1 of 1: 5-methyltetrahydropteroyltriglutamate--homocysteine S-methyltransferase (EC 2.1.1.14). Genes: metE (GPAL_2849, K7A2H4)
  5-methyltetrahydropteroyltri-L-glutamate + L-homocysteine = tetrahydropteroyltri-L-glutamate + L-methionine [RHEA:21196]

Sub-pathway: L-methionine from L-homocysteine (MetH route)
Step 1 of 1: methionine synthase (EC 2.1.1.13). Genes: metH (GPAL_0240, K6YT05)
  (6S)-5-methyl-5,6,7,8-tetrahydrofolate + L-homocysteine = (6S)-5,6,7,8-tetrahydrofolate + L-methionine [RHEA:11172]

Sub-pathway: O-succinyl-L-homoserine from L-homoserine
Step 1 of 1: homoserine O-succinyltransferase (EC 2.3.1.46). Genes: metA (GPAL_0242, K6ZDU2)
  L-homoserine + succinyl-CoA = O-succinyl-L-homoserine + CoA [RHEA:22008]

Pathway: L-methionine biosynthesis via de novo pathway (amino-acid biosynthesis) in Brumicola pallidula DSM 14239 = ACAM 615.
